A KEGG organism pathway
Organism: Cyclobacterium amurskyense (Prokaryotes > Bacteria > Bacteroidota > Cyclobacterium)
The steps and any description are KEGG's general ones. This genome's genes are matched to them by orthology.

Reactions
  D-Glucose 1-phosphate => dTDP-glucose. dTTP + D-Glucose 1-phosphate <=> Diphosphate + dTDP-glucose (R02328, EC 2.7.7.24). Catalysed by glucose-1-phosphate thymidylyltransferase: CA2015_2635, CA2015_3027.
  dTDP-glucose => dTDP-4-oxo-6-deoxy-D-glucose. dTDP-glucose <=> dTDP-4-oxo-6-deoxy-D-glucose + H2O (R06513, EC 4.2.1.46). Catalysed by dTDP-glucose 4,6-dehydratase: CA2015_4733.

Compounds on the reference map, across all species
D-Glucose 1-phosphate; dTDP-glucose; dTDP-4-amino-4,6-dideoxy-D-glucose; Acarbose; dTDP-4-oxo-6-deoxy-D-glucose; Validamycin A; 2-epi-5-epi-Valiolone; 2-epi-5-epi-Valiolone 7-phosphate; 5-epi-Valiolone 7-phosphate; 5-epi-Valiolone; 2-Keto-5-epi-valiolone; Valienone; Valienone 7-phosphate; Salbostatin; Cetoniacytone A; Validoxylamine A; alpha-D-Sedoheptulopyranose 7-phosphate; Acarbose 7IV-phosphate; 5-epi-Valiolol 7-phosphate; 1-epi-Valienol 7-phosphate; 1,7-Diphospho-1-epi-valienol; NDP-1-epi-valienol 7-phosphate; dTDP-acarviose-7-phosphate; 1-epi-Valienol 1-phosphate; NDP-1-epi-valienol; Salbostatin 6'-phosphate; Validamine 7-phosphate; Validone 7-phosphate; Validoxylamine A 7'-phosphate; 2-Amino-5-epi-valiolone; 2-Aminovalienone; Cetoniacytone B; Validamycin B; Valienol 1-phosphate; GDP-valienol; Valienol 7-phosphate

The pathway described above: Acarbose and validamycin biosynthesis - Cyclobacterium amurskyense
KEGG pathway camu00525
Class: Metabolism > Biosynthesis of other secondary metabolites

Related pathways
  Pentose phosphate pathway; Amino sugar and nucleotide sugar metabolism
